EMBL GEMs Corynebacterium callunae DSM 20147: Nucleotide Salvage Pathway
Organism: Corynebacterium callunae DSM 20147
73 reactions and 41 genes.
The model file names no subsystems; reactions are grouped by the subsystem or pathway that their identifiers have in BiGG, VMH, KEGG or MetaCyc, so a group may be only a fragment of its pathway.

1. Adenylate kinase, EC 2.7.4.3
   AMP + ATP <-> 2 ADP  (cytosol)
   Genes: WP_015650417.1

2. Adentylate kinase (GTP), EC 2.7.4.4
   AMP + GTP <-> ADP + GDP  (cytosol)
   Genes: WP_015650417.1

3. Adenylate cyclase, EC 4.6.1.1
   ATP -> CAMP + Diphosphate  (cytosol)
   Genes: WP_015650179.1

4. 3',5'-cyclic-nucleotide phosphodiesterase, EC 3.1.4.53
   CAMP + H2O -> AMP + H+  (cytosol)

5. ADPribose diphosphatase, EC 3.6.1.13
   ADPribose + H2O -> AMP + 2 H+ + Alpha-D-Ribose 5-phosphate  (cytosol)
   Genes: WP_015650883.1 or WP_015650959.1 or WP_015651740.1 or WP_029703310.1

6. AMP nucleosidase, EC 3.2.2.4
   AMP + H2O -> Adenine + Alpha-D-Ribose 5-phosphate  (cytosol)
   Genes: WP_015650022.1

7. Adenine phosphoribosyltransferase, EC 2.4.2.8
   Adenine + 5-Phospho-alpha-D-ribose 1-diphosphate -> AMP + Diphosphate  (cytosol)
   Genes: WP_015651438.1

8. Ap4A synthetase, EC 2.7.7
   2 ATP + H+ -> P1,P4-Bis(5'-adenosyl) tetraphosphate + Diphosphate  (cytosol)
   Genes: WP_015652106.1

9. Ap4A hydrolase, EC 3.6.1.41
   P1,P4-Bis(5'-adenosyl) tetraphosphate + H2O -> 2 ADP + 2 H+  (cytosol)

10. ATP amine hydrolysis (spontaneous), EC 3.5.4.18
   ATP + H+ + H2O -> ITP + Ammonium  (cytosol)
   Genes: none (spontaneous)

11. Adentylate kinase (ITP)
   AMP + ITP <-> ADP + IDP  (cytosol)
   Genes: WP_015650417.1

12. Nucleoside-triphosphatase (ITP), EC 3.6.1.5
   H2O + ITP -> H+ + IDP + Phosphate  (cytosol)
   Genes: WP_015650577.1

13. Nucleoside triphosphate pyrophosphorylase (itp), EC 3.6.1.8
   H2O + ITP -> H+ + IMP + Diphosphate  (cytosol)
   Genes: WP_015651960.1

14. 5'-nucleotidase (IMP), EC 3.1.3.5
   H2O + IMP -> Inosine + Phosphate  (cytosol)
   Genes: WP_015650190.1

15. Inosine hydrolase, EC 3.2.2.8
   H2O + Inosine -> Hypoxanthine + D-Ribose  (cytosol)
   Genes: WP_015652232.1

16. Hypoxanthine phosphoribosyltransferase (Hypoxanthine), EC 2.4.2.8
   Hypoxanthine + 5-Phospho-alpha-D-ribose 1-diphosphate -> IMP + Diphosphate  (cytosol)
   Genes: WP_015651222.1 or WP_015652116.1

17. Cytosine deaminase, EC 3.5.4.1
   Cytosine + H+ + H2O -> Ammonium + Uracil  (cytosol)
   Genes: WP_015650015.1 or WP_015650107.1

18. Uracil phosphoribosyltransferase, EC 2.4.2.9
   5-Phospho-alpha-D-ribose 1-diphosphate + Uracil -> Diphosphate + UMP  (cytosol)
   Genes: WP_015650522.1 or WP_015651400.1

19. 5'-nucleotidase (UMP), EC 3.1.3.5
   H2O + UMP -> Phosphate + Uridine  (cytosol)
   Genes: WP_015650190.1 or WP_015652307.1 or WP_081602453.1

20. UMP kinase, EC 2.7.4.4
   ATP + UMP <-> ADP + UDP  (cytosol)
   Genes: WP_015651191.1 or WP_015651580.1

21. Cytidylate kinase (CMP), EC 2.7.4.25
   ATP + CMP <-> ADP + CDP  (cytosol)
   Genes: WP_015651191.1

22. Nucleoside-diphosphate kinase (ATP:CDP), EC 2.7.4.6
   ATP + CDP <-> ADP + CTP  (cytosol)
   Genes: WP_015651862.1

23. Nucleoside-triphosphatase (CTP), EC 3.6.1.5
   CTP + H2O -> CDP + H+ + Phosphate  (cytosol)
   Genes: WP_015650577.1

24. Ribonucleoside-diphosphate reductase (CDP), EC 1.17.4.1
   CDP + Reduced thioredoxin -> DCDP + H2O + Oxidized thioredoxin  (cytosol)
   Genes: WP_015651978.1 and WP_042392718.1

25. Cytidylate kinase (dCMP), EC 2.7.4.25
   ATP + DCMP <-> ADP + DCDP  (cytosol)
   Genes: WP_015651191.1

26. Nucleoside-diphosphate kinase (ATP:dCDP), EC 2.7.4.6
   ATP + DCDP <-> ADP + DCTP  (cytosol)
   Genes: WP_015651862.1

27. DCTP deaminase, EC 3.5.4.13
   DCTP + H+ + H2O -> DUTP + Ammonium  (cytosol)
   Genes: WP_015652241.1

28. DUTP diphosphatase, EC 3.6.1.23
   DUTP + H2O -> DUMP + H+ + Diphosphate  (cytosol)
   Genes: WP_015650793.1 or WP_015651467.1

29. 5'-nucleotidase (dUMP), EC 3.1.3.89
   DUMP + H2O -> Deoxyuridine + Phosphate  (cytosol)
   Genes: WP_015650190.1 or WP_015652307.1 or WP_081602453.1

30. Deoxyuridine kinase (ATP:Deoxyuridine), EC 2.7.1.21
   ATP + Deoxyuridine -> ADP + DUMP + H+  (cytosol)

31. Thymidylate synthase, EC 2.1.1.45
   DUMP + 5,10-Methylenetetrahydrofolate -> 7,8-Dihydrofolate + DTMP  (cytosol)
   Genes: WP_015650693.1 or WP_015651529.1

32. DTMP kinase, EC 2.7.4.9
   ATP + DTMP <-> ADP + DTDP  (cytosol)
   Genes: WP_015650567.1

33. Nucleoside-diphosphate kinase (ATP:dTDP), EC 2.7.4.6
   ATP + DTDP <-> ADP + DTTP  (cytosol)
   Genes: WP_015651862.1

34. Nucleoside triphosphate pyrophosphorylase (dttp), EC 3.6.1.19
   DTTP + H2O -> DTMP + H+ + Diphosphate  (cytosol)
   Genes: WP_015650793.1

35. 5'-nucleotidase (dTMP), EC 3.1.3.89
   DTMP + H2O -> Phosphate + Thymidine  (cytosol)
   Genes: WP_015650190.1 or WP_015652307.1 or WP_081602453.1

36. Thymidine kinase (ATP:thymidine), EC 2.7.1.21
   ATP + Thymidine -> ADP + DTMP + H+  (cytosol)

37. Nucleoside-diphosphate kinase (ATP:dUDP), EC 2.7.4.6
   ATP + DUDP <-> ADP + DUTP  (cytosol)
   Genes: WP_015651862.1

38. Nucleoside triphosphate pyrophosphorylase (dctp), EC 3.6.1.65
   DCTP + H2O -> DCMP + H+ + Diphosphate  (cytosol)
   Genes: WP_015650793.1

39. 5'-nucleotidase (dCMP), EC 3.1.3.89
   DCMP + H2O -> Deoxycytidine + Phosphate  (cytosol)
   Genes: WP_015650190.1

40. Nucleoside triphosphate pyrophosphorylase (ctp), EC 3.6.1.8
   CTP + H2O -> CMP + H+ + Diphosphate  (cytosol)
   Genes: WP_015650793.1

41. GTP diphosphohydrolase, EC 3.6.1.5
   GTP + 2 H2O -> GMP + 2 H+ + 2 Phosphate  (cytosol)
   Genes: WP_015651437.1

42. Guanylate kinase (GMP:ATP), EC 2.7.4.8
   ATP + GMP <-> ADP + GDP  (cytosol)
   Genes: WP_015651393.1

43. 5'-nucleotidase (GMP), EC 3.1.3.5
   GMP + H2O -> Guanosine + Phosphate  (cytosol)
   Genes: WP_015650190.1

44. Guanosine kinase, EC 2.7.1.73
   ATP + Guanosine -> ADP + GMP + H+  (cytosol)

45. GTP amine hydrolysis (spontaneous)
   GTP + H+ + H2O -> Ammonium + XTP  (cytosol)
   Genes: none (spontaneous)

46. Nucleoside triphosphate pyrophosphorylase (xtp), EC 3.6.1.66
   H2O + XTP -> H+ + Diphosphate + Xanthosine 5'-phosphate  (cytosol)
   Genes: WP_015651960.1

47. 5'-nucleotidase (XMP), EC 3.1.3.5
   H2O + Xanthosine 5'-phosphate -> Phosphate + Xanthosine  (cytosol)
   Genes: WP_015650190.1

48. Guanine deaminase, EC 3.5.4.3
   Guanine + H+ + H2O -> Ammonium + Xanthine  (cytosol)
   Genes: WP_015650492.1

49. Xanthine phosphoribosyltransferase, EC 2.4.2.8
   5-Phospho-alpha-D-ribose 1-diphosphate + Xanthine -> Diphosphate + Xanthosine 5'-phosphate  (cytosol)
   Genes: WP_015651222.1

50. Guanine phosphoribosyltransferase, EC 2.4.2.8
   Guanine + 5-Phospho-alpha-D-ribose 1-diphosphate -> GMP + Diphosphate  (cytosol)
   Genes: WP_015651222.1

51. Nucleoside-diphosphate kinase (ATP:GDP), EC 2.7.4.6
   ATP + GDP <-> ADP + GTP  (cytosol)
   Genes: WP_015651862.1

52. Nucleoside-diphosphate kinase (ATP:UDP), EC 2.7.4.6
   ATP + UDP <-> ADP + UTP  (cytosol)
   Genes: WP_015651862.1

53. Nucleoside triphosphate pyrophosphorylase (utp), EC 3.6.1.8
   H2O + UTP -> H+ + Diphosphate + UMP  (cytosol)
   Genes: WP_015650793.1

54. Nicotinate-nucleotide adenylyltransferase, EC 2.7.7.18
   ATP + H+ + Nicotinate D-ribonucleotide <-> Deamino-NAD+ + Diphosphate  (cytosol)
   Genes: WP_015651848.1

55. 5'-nucleotidase (UMP), EC 3.1.3.5
   H2O + UMP -> Phosphate + Uridine  (periplasm)
   Genes: WP_015650190.1

56. 5'-nucleotidase (CMP), EC 3.1.3.91
   CMP + H2O -> Cytidine + Phosphate  (cytosol)
   Genes: WP_015650190.1

57. 5'-nucleotidase (AMP), EC 3.1.3.5
   AMP + H2O -> Adenosine + Phosphate  (cytosol)
   Genes: WP_015650190.1

58. Nucleoside-triphosphatase (GTP), EC 3.6.5.6
   GTP + H2O -> GDP + H+ + Phosphate  (cytosol)
   Genes: WP_015650577.1

59. Nucleoside triphosphate pyrophosphorylase (gtp), EC 3.6.1.8
   GTP + H2O -> GMP + H+ + Diphosphate  (cytosol)
   Genes: WP_015650793.1 or WP_015650906.1 or WP_015651095.1

60. Nucleoside triphosphate pyrophosphorylase (atp), EC 3.6.1.8
   ATP + H2O -> AMP + H+ + Diphosphate  (cytosol)
   Genes: WP_015650793.1

61. Nucleoside triphosphate tripolyhydrolase
   GTP + H2O -> Guanosine + Inorganic triphosphate  (cytosol)
   Genes: WP_015651780.1

62. Pyruvate kinase(3), EC 2.7.1.40
   GDP + H+ + Phosphoenolpyruvate -> GTP + Pyruvate  (cytosol)
   Genes: WP_015652304.1

63. Ribonucleoside-diphosphate reductase (ADP), EC 1.17.4.1
   ADP + Reduced thioredoxin -> DADP + H2O + Oxidized thioredoxin  (cytosol)

64. Deoxyadenylate kinase, EC 2.7.4.3
   ATP + DAMP <-> ADP + DADP  (cytosol)
   Genes: WP_015652429.1

65. Nucleoside-diphosphate kinase (ATP:dADP), EC 2.7.4.6
   ATP + DADP <-> ADP + DATP  (cytosol)
   Genes: WP_015651862.1

66. Nucleoside triphosphate pyrophosphorylase (datp), EC 3.6.1.19
   DATP + H2O -> DAMP + H+ + Diphosphate  (cytosol)
   Genes: WP_015650793.1

67. 5'-nucleotidase (dAMP), EC 3.1.3.89
   DAMP + H2O -> Deoxyadenosine + Phosphate  (cytosol)
   Genes: WP_015650190.1

68. Ribonucleoside-diphosphate reductase (GDP), EC 1.17.4.1
   GDP + Reduced thioredoxin -> DGDP + H2O + Oxidized thioredoxin  (cytosol)
   Genes: WP_015651978.1 and WP_042392718.1

69. Deoxyguanylate kinase (dGMP:ATP), EC 2.7.4.8
   ATP + DGMP <-> ADP + DGDP  (cytosol)
   Genes: WP_015651393.1

70. Nucleoside-diphosphate kinase (ATP:dGDP), EC 2.7.4.6
   ATP + DGDP <-> ADP + DGTP  (cytosol)
   Genes: WP_015651862.1

71. Nucleoside triphosphate pyrophosphorylase (dgtp), EC 3.6.1.19
   DGTP + H2O -> DGMP + H+ + Diphosphate  (cytosol)
   Genes: WP_015650793.1 or WP_015650906.1 or WP_015651095.1

72. 5'-nucleotidase (dGMP), EC 3.1.3.89
   DGMP + H2O -> Deoxyguanosine + Phosphate  (cytosol)
   Genes: WP_015650190.1

73. Nucleoside triphosphate tripolyhydrolase, EC 3.1.5.1
   DGTP + H2O -> Deoxyguanosine + Inorganic triphosphate  (cytosol)
   Genes: WP_015651780.1